Pathway: Nitrogen metabolism - Paraperibacillus marinus
KEGG pathway pmaf00910
Organism: Paraperibacillus marinus (Prokaryotes > Bacteria > Bacilli > Paraperibacillus)
Genes are placed on KEGG's reference pathway by orthology. The organism may not use every step.
Only part of this genome's gene assignments is listed here.
Class: Metabolism > Energy metabolism

[Reactions]
* Ammonia => L-Glutamine. ATP + L-Glutamate + Ammonia <=> ADP + Orthophosphate + L-Glutamine (R00253, EC 6.3.1.2). Catalysed by glutamine synthetase: glnA (V1498_13750).
* HCO3- + Cyanate => Carbamate. Cyanate + H+ + HCO3- <=> CO2 + Carbamate (R03546, EC 4.2.1.104). Catalysed by cyanate lyase: cynS (V1498_11840).
